ABC transporters - Candidatus Nitrospira kreftii
KEGG pathway nkf02010
Organism: Candidatus Nitrospira kreftii (Prokaryotes > Bacteria > Nitrospirota > Nitrospira)
Genes are placed on KEGG's reference pathway by orthology. The organism may not use every step.
Class: Environmental Information Processing > Membrane transport

Interactions and regulation (reference wiring, genes placed by orthology)
  Key: -> activation, -| inhibition, => induced expression, =| repressed expression, --- binding, -+- dissociation, ..> indirect effect, -/- lost interaction, ... state change.
  Orthophosphate is linked to the complex of Nkreftii_003540 [pstB] + Nkreftii_003541 [pstA] + Nkreftii_003542 [pstC] + Nkreftii_002511 [pstS]/Nkreftii_003543 [pstS] (relation type not given)
  Lipopolysaccharide is linked to the complex of Nkreftii_001240 [wzt]/Nkreftii_001379 [wzt] + Nkreftii_001239 [wzm]/Nkreftii_001378 [wzm] (relation type not given)
  Fe3+ is linked to the complex of Nkreftii_003150 [afuC] + Nkreftii_003149 [afuB] + Nkreftii_003148 [afuA] (relation type not given)
  Molybdate is linked to the complex of Nkreftii_001487 [modC] + Nkreftii_001488 [modB] + Nkreftii_001489 [modA] (relation type not given)
  Lipoprotein is linked to the complex of Nkreftii_000743 [lolD] + Nkreftii_000744 [lolC_E_F] (relation type not given)
  Lipopolysaccharide is linked to the complex of Nkreftii_000904 [lptB] + Nkreftii_001776 [lptG] + Nkreftii_001777 [lptF] (relation type not given)
  Heme is linked to the complex of Nkreftii_003186 [ccmA] + Nkreftii_003185 [ccmB] + Nkreftii_003184 [ccmC] (relation type not given)
  Maltose/Maltodextrin is linked to Nkreftii_003007 [msmX] (relation type not given)
  Betaine/Choline/L-Proline is linked to the complex of Nkreftii_002305 [opuA] + Nkreftii_002306 [opuBD] + Nkreftii_002307 [opuC] (relation type not given)
  Galactose oligosaccharide/Cyclomaltodextrin/Maltodextrin is linked to Nkreftii_003007 [msmX] (relation type not given)
  Melibiose/Raffinose/Isomaltotriose is linked to Nkreftii_003007 [msmX] (relation type not given)
  Mannitol/D-Sorbitol is linked to Nkreftii_003007 [msmX] (relation type not given)
  Urea is linked to the complex of Nkreftii_001038 [urtE]/Nkreftii_003109 [urtE] + Nkreftii_001037 [urtD]/Nkreftii_003110 [urtD] + Nkreftii_001036 [urtC]/Nkreftii_003111 [urtC] + Nkreftii_001035 [urtB]/Nkreftii_003112 [urtB] + Nkreftii_001034 [urtA]/Nkreftii_003113 [urtA] (relation type not given)
  Sucrose/Maltose/alpha,alpha-Trehalose is linked to Nkreftii_003007 [msmX] (relation type not given)
  alpha,alpha-Trehalose/Maltose is linked to the complex of Nkreftii_003008 [thuG] + Nkreftii_003009 [thuF] + Nkreftii_003010 [thuE] (relation type not given)
  Cellobiose is linked to Nkreftii_003007 [msmX] (relation type not given)
  alpha-1,5-L-Arabinobiose/alpha-1,5-L-Arabinotriose/alpha-1,5-L-Arabinotetraose is linked to Nkreftii_003007 [msmX] (relation type not given)
  Chitobiose is linked to Nkreftii_003007 [msmX] (relation type not given)
  Phospholipid is linked to the complex of Nkreftii_000118 [mlaF]/Nkreftii_003243 [mlaF] + Nkreftii_000117 [mlaE]/Nkreftii_003244 [mlaE] + Nkreftii_002359 [mlaC]/Nkreftii_002876 [mlaC]/Nkreftii_003241 [mlaC] + Nkreftii_000119 [mlaD]/Nkreftii_003242 [mlaD] (relation type not given)
  Manganese is linked to the complex of Nkreftii_003783 [mntA] + Nkreftii_003784 [mntB] (relation type not given)
  D-Glucose/D-Mannose is linked to Nkreftii_003007 [msmX] (relation type not given)

Genes
  Nkreftii_001489: Molybdate-binding protein ModA [K02020]
  Nkreftii_001488: Molybdenum transport system permease protein ModB [K02018]
  Nkreftii_001487: molybdate ABC transporter ATP-binding subunit [K02017; EC 7.3.2.5]
  Nkreftii_003148: Iron ABC transporter substrate-binding protein [K02012]
  Nkreftii_003149: Iron ABC transporter permease [K02011]
  Nkreftii_003150: putative ABC transporter, ATP-binding component [K02010; EC 7.2.2.7]
  Nkreftii_002307: Substrate-binding region of ABC-type glycine betaine transport system [K05845]
  Nkreftii_002306: Carnitine transport permease protein OpuCD [K05846]
  Nkreftii_002305: ABC transporter ATP-binding protein [K05847; EC 7.6.2.9]
  Nkreftii_003007: Trehalose/maltose import ATP-binding protein MalK [K10112; EC 7.5.2.-]
  Nkreftii_003010: putative ABC-type sugar transport system, periplasmic binding component [K10236]
  Nkreftii_003009: Trehalose/maltose transport system permease protein MalF [K10237]
  Nkreftii_003008: Trehalose transport system permease protein SugB [K10238]
  Nkreftii_002359: Organic solvent tolerance ABC transporter substrate-binding protein [K07323]
  Nkreftii_002876: putative ABC transporter, auxiliary component, ATP-dependent toluene efflux transporter [K07323]
  Nkreftii_003241: Organic solvent tolerance ABC transporter substrate-binding protein [K07323]
  Nkreftii_000119: hypothetical protein [K02067]
  Nkreftii_003242: putative toluene ABC transporter periplasmic subunit [K02067]
  Nkreftii_000117: putative ABC-type transport system, permease component [K02066]
  Nkreftii_003244: toluene ABC transporter membrane subunit [K02066]
  Nkreftii_000118: ABC transporter ATP-binding protein [K02065]
  Nkreftii_003243: toluene ABC transporter ATP-binding subunit [K02065]
  Nkreftii_002511: hypothetical protein [K02040]
  Nkreftii_003543: Phosphate-binding protein PstS [K02040]
  Nkreftii_003542: hypothetical protein [K02037]
  Nkreftii_003541: Phosphate transport system permease protein PstA [K02038]
  Nkreftii_003540: phosphate ABC transporter ATP-binding subunit [K02036; EC 7.3.2.1]
  Nkreftii_001034: putative branched-chain amino acid ABC transport protein [K11959]
  Nkreftii_003113: putative branched-chain amino acid ABC transport protein [K11959]
  Nkreftii_001035: hypothetical protein [K11960]
  Nkreftii_003112: hypothetical protein [K11960]
  Nkreftii_001036: Urea ABC transporter, permease protein UrtC [K11961]
  Nkreftii_003111: Urea ABC transporter, permease protein UrtC [K11961]
  Nkreftii_001037: Urea ABC transporter, ATP-binding protein UrtD [K11962]
  Nkreftii_003110: Urea ABC transporter, ATP-binding protein UrtD [K11962]
  Nkreftii_001038: ABC transporter subunit, ATP-binding [K11963]
  Nkreftii_003109: leucine/isoleucine/valine ABC transporter, ATP-binding protein [K11963]
  Nkreftii_000050: hypothetical protein [K13893]
  Nkreftii_003784: Manganese transport system membrane protein MntC [K19976]
  Nkreftii_003783: Manganese transport system, ATPase component [K19973; EC 7.2.2.5]
  Nkreftii_001239: Transport permease protein [K09690]
  Nkreftii_001378: Transport permease protein [K09690]
  Nkreftii_001240: ABC transporter [K09691; EC 7.5.2.14]
  Nkreftii_001379: ABC transporter [K09691; EC 7.5.2.14]
  Nkreftii_000744: ABC transporter permease [K09808]
  Nkreftii_000743: outer membrane-specific lipoprotein ABC transporter ATP-binding subunit [K09810; EC 7.6.2.-]
  Nkreftii_003183: Heme exporter protein CcmD [K02196]
  Nkreftii_003184: Heme ABC exporter membrane subunit [K02195]
  Nkreftii_003185: Heme ABC exporter membrane subunit [K02194]
  Nkreftii_003186: Cytochrome c biogenesis ATP-binding export protein CcmA [K02193; EC 7.6.2.5]
  Nkreftii_001777: hypothetical protein [K07091]
  Nkreftii_001776: hypothetical protein [K11720]
  Nkreftii_000904: putative lipopolysaccharide transport protein B: ATP-binding component of ABC superfamily protein [K06861; EC 7.5.2.5]
  Nkreftii_001167: Cell division protein FtsX [K09811]
  Nkreftii_001166: transporter subunit: ATP-binding component of ABC superfamily protein [K09812]
  Nkreftii_000435: Lipid A export ATP-binding/permease protein MsbA [K11085; EC 7.5.2.6]
  Nkreftii_001205: Lipid A export ATP-binding/permease protein MsbA [K11085; EC 7.5.2.6]
  Nkreftii_001457: Toxin RTX-I translocation ATP-binding protein [K11004]
